Glycolysis in Strongyloides papillosus

Class: Carbohydrate degradation. Proteins placed by automatic annotation (unreviewed entries).

Sub-pathway: D-glyceraldehyde 3-phosphate and glycerone phosphate from D-glucose
Step 1 of 4: hexokinase (EC 2.7.1.1); glucokinase (EC 2.7.1.2). Genes: A0A0N5C8X2
  D-glucose + ATP = D-glucose 6-phosphate + ADP + H(+) [RHEA:17825]
  a D-hexose + ATP = a D-hexose 6-phosphate + ADP + H(+) [RHEA:22740]
  D-fructose + ATP = D-fructose 6-phosphate + ADP + H(+) [RHEA:16125]
Step 1 of 4: hexokinase (EC 2.7.1.1); glucokinase (EC 2.7.1.2); mannokinase (EC 2.7.1.7). Genes: A0A0N5BTL1
  D-glucose + ATP = D-glucose 6-phosphate + ADP + H(+) [RHEA:17825]
  a D-hexose + ATP = a D-hexose 6-phosphate + ADP + H(+) [RHEA:22740]
  D-fructose + ATP = D-fructose 6-phosphate + ADP + H(+) [RHEA:16125]
  D-mannose + ATP = D-mannose 6-phosphate + ADP + H(+) [RHEA:11028]
Step 2 of 4: glucose-6-phosphate isomerase (EC 5.3.1.9). Genes: pgi (A0A0N5BIZ5)
  alpha-D-glucose 6-phosphate = beta-D-fructose 6-phosphate [RHEA:11816]
Step 3 of 4: 6-phosphofructokinase (EC 2.7.1.11). Genes: A0A0N5C0M4, A0A0N5CD40
  beta-D-fructose 6-phosphate + ATP = beta-D-fructose 1,6-bisphosphate + ADP + H(+) [RHEA:16109]
Step 4 of 4: fructose-bisphosphate aldolase (EC 4.1.2.13). Genes: A0A0N5BPL3, A0A0N5BVS0
  beta-D-fructose 1,6-bisphosphate = D-glyceraldehyde 3-phosphate + dihydroxyacetone phosphate [RHEA:14729]

Sub-pathway: D-glyceraldehyde 3-phosphate from glycerone phosphate
Step 1 of 1: triose-phosphate isomerase (EC 5.3.1.1). Genes: A0A0N5CFJ2, A0A0N5CGH3
  D-glyceraldehyde 3-phosphate = dihydroxyacetone phosphate [RHEA:18585]

Sub-pathway: pyruvate from D-glyceraldehyde 3-phosphate
Step 1 of 5: glyceraldehyde-3-phosphate dehydrogenase (phosphorylating) (EC 1.2.1.12); glyceraldehyde-3-phosphate dehydrogenase (NAD(P)(+)) (phosphorylating) (EC 1.2.1.59). Genes: A0A0N5B812, A0A0N5BYW6, A0A0N5CH09
  D-glyceraldehyde 3-phosphate + phosphate + NAD(+) = (2R)-3-phospho-glyceroyl phosphate + NADH + H(+) [RHEA:10300]
Step 2 of 5: phosphoglycerate kinase (EC 2.7.2.3). Genes: A0A0N5B3F7
  (2R)-3-phosphoglycerate + ATP = (2R)-3-phospho-glyceroyl phosphate + ADP [RHEA:14801]
Step 3 of 5: phosphoglycerate mutase (2,3-diphosphoglycerate-dependent) (EC 5.4.2.11); phosphoglycerate mutase (2,3-diphosphoglycerate-independent) (EC 5.4.2.12). Genes: A0A0N5BX88
  (2R)-2-phosphoglycerate = (2R)-3-phosphoglycerate [RHEA:15901]
Step 5 of 5: pyruvate kinase (EC 2.7.1.40). Genes: A0A0N5BRU3, A0A0N5BT70, A0A0N5CB20
  pyruvate + ATP = phosphoenolpyruvate + ADP + H(+) [RHEA:18157]

Not placed at a step:
Other members. Genes: A0A0N5BNN1
